Lipoprotein biosynthesis (signal peptide cleavage) in Pseudoalteromonas ulvae

Class: Protein modification. Proteins placed by automatic annotation (unreviewed entries).

Other members. Genes: lspA (B1199_03810, A0A244CUX4)
